A KEGG organism pathway
Organism: Ahniella affigens (Prokaryotes > Bacteria > other Gammaproteobacteria > Ahniella)
Derived from the reference map by orthology, which does not show that the pathway is active here.

[Reaction sequence 1]
1. Pyruvate + Thiamin diphosphate => 2-(alpha-Hydroxyethyl)thiamine diphosphate. Pyruvate + Thiamin diphosphate <=> 2-(alpha-Hydroxyethyl)thiamine diphosphate + CO2 (R00014, EC 1.2.4.1). Catalysed by pyruvate dehydrogenase E1 component: aceE (C7S18_16465).
2. 2-(alpha-Hydroxyethyl)thiamine diphosphate + Enzyme N6-(lipoyl)lysine <=> [Dihydrolipoyllysine-residue acetyltransferase] S-acetyldihydrolipoyllysine + Thiamin diphosphate (R03270, EC 1.2.4.1). Catalysed by pyruvate dehydrogenase E1 component: aceE.
3. [Dihydrolipoyllysine-residue acetyltransferase] S-acetyldihydrolipoyllysine => Acetyl-CoA + Enzyme N6-(dihydrolipoyl)lysine. Acetyl-CoA + Enzyme N6-(dihydrolipoyl)lysine <=> CoA + [Dihydrolipoyllysine-residue acetyltransferase] S-acetyldihydrolipoyllysine (R02569, EC 2.3.1.12). Catalysed by pyruvate dehydrogenase E2 component (dihydrolipoyllysine-residue acetyltransferase): aceF (C7S18_14365).
  Alternative to steps 1-3: Pyruvate => Acetyl-CoA. Pyruvate + CoA + NAD+ <=> Acetyl-CoA + CO2 + NADH + H+ (R00209, EC 1.2.1.104). Catalysed by pyruvate dehydrogenase E1 component: aceE; dihydrolipoyl dehydrogenase: lpdA (C7S18_14360), lpdA (C7S18_01395); pyruvate dehydrogenase E2 component (dihydrolipoyllysine-residue acetyltransferase): aceF.
4. Enzyme N6-(dihydrolipoyl)lysine <=> Enzyme N6-(lipoyl)lysine. Enzyme N6-(dihydrolipoyl)lysine + NAD+ <=> Enzyme N6-(lipoyl)lysine + NADH + H+ (R07618, EC 1.8.1.4). Catalysed by dihydrolipoyl dehydrogenase: lpdA.

[Reaction sequence 2]
1. Octanoyl-[acp] => [Lipoyl-carrier protein E2]-N6-octanoyl-L-lysine. Octanoyl-[acp] + Lipoyl-carrier protein E2 <=> [Lipoyl-carrier protein E2]-N6-octanoyl-L-lysine + Acyl-carrier protein (R12427, EC 2.3.1.181). Catalysed by lipoyl(octanoyl) transferase: C7S18_17180.
2. [Lipoyl-carrier protein E2]-N6-octanoyl-L-lysine => Enzyme N6-(dihydrolipoyl)lysine. [Lipoyl-carrier protein E2]-N6-octanoyl-L-lysine + [Fe-S] cluster scaffold protein carrying a [4Fe-4S]2+ cluster + 2 S-Adenosyl-L-methionine + 2 Reduced [2Fe-2S] ferredoxin + 8 H+ <=> Enzyme N6-(dihydrolipoyl)lysine + [Fe-S] cluster scaffold protein + 2 Hydrogen sulfide + 4 Fe2+ + 2 L-Methionine + 2 5'-Deoxyadenosine + 2 Oxidized [2Fe-2S] ferredoxin (R12423, EC 2.8.1.8). Catalysed by lipoyl synthase: lipA (C7S18_17175).
3. From the substrate of step 1: Octanoyl-[acp] => [Glycine cleavage system H]-N6-octanoyl-L-lysine. Octanoyl-[acp] + Glycine cleavage system H <=> [Glycine cleavage system H]-N6-octanoyl-L-lysine + Acyl-carrier protein (R12428, EC 2.3.1.181). Catalysed by lipoyl(octanoyl) transferase: C7S18_17180.
4. [Glycine cleavage system H]-N6-octanoyl-L-lysine => Dihydrolipoylprotein. [Glycine cleavage system H]-N6-octanoyl-L-lysine + [Fe-S] cluster scaffold protein carrying a [4Fe-4S]2+ cluster + 2 S-Adenosyl-L-methionine + 2 Reduced [2Fe-2S] ferredoxin + 8 H+ <=> Dihydrolipoylprotein + [Fe-S] cluster scaffold protein + 2 Hydrogen sulfide + 4 Fe2+ + 2 L-Methionine + 2 5'-Deoxyadenosine + 2 Oxidized [2Fe-2S] ferredoxin (R12424, EC 2.8.1.8). Catalysed by lipoyl synthase: lipA.

[Reaction sequence 3]
1. Glycine + Lipoylprotein <=> [Protein]-S8-aminomethyldihydrolipoyllysine + CO2 (R03425, EC 1.4.4.2). Catalysed by glycine cleavage system P protein (glycine dehydrogenase): gcvP (C7S18_14830).
2. [Protein]-S8-aminomethyldihydrolipoyllysine + Tetrahydrofolate <=> Dihydrolipoylprotein + 5,10-Methylenetetrahydrofolate + Ammonia (R04125, EC 2.1.2.10). Catalysed by glycine cleavage system T protein (aminomethyltransferase): gcvT (C7S18_18635).
3. Dihydrolipoylprotein <=> Lipoylprotein. Dihydrolipoylprotein + NAD+ <=> Lipoylprotein + NADH + H+ (R03815, EC 1.8.1.4). Catalysed by dihydrolipoyl dehydrogenase: lpdA.
4. From the substrate of step 2: Glycine + Tetrahydrofolate => Ammonia + 5,10-Methylenetetrahydrofolate. Glycine + Tetrahydrofolate + NAD+ <=> 5,10-Methylenetetrahydrofolate + Ammonia + CO2 + NADH + H+ (R01221, EC 1.4.1.27). Catalysed by glycine cleavage system P protein (glycine dehydrogenase): gcvP; dihydrolipoyl dehydrogenase: lpdA; glycine cleavage system T protein (aminomethyltransferase): gcvT; glycine cleavage system H protein: gcvH (C7S18_18640).

[Further reactions]
  Links Enzyme N6-(dihydrolipoyl)lysine + 2-Methylpropanoyl-CoA and [Dihydrolipoyllysine-residue (2-methylpropanoyl)transferase] S-(2-methylpropanoyl)dihydrolipoyllysine. 2-Methylpropanoyl-CoA + Enzyme N6-(dihydrolipoyl)lysine <=> CoA + [Dihydrolipoyllysine-residue (2-methylpropanoyl)transferase] S-(2-methylpropanoyl)dihydrolipoyllysine (R02662, EC 2.3.1.168). Catalysed by 2-oxoisovalerate dehydrogenase E2 component (dihydrolipoyl transacylase): C7S18_07115.
  Links Enzyme N6-(dihydrolipoyl)lysine + (S)-2-Methylbutanoyl-CoA and [Dihydrolipoyllysine-residue (2-methylpropanoyl)transferase] S-(2-methylbutanoyl)dihydrolipoyllysine. (S)-2-Methylbutanoyl-CoA + Enzyme N6-(dihydrolipoyl)lysine <=> CoA + [Dihydrolipoyllysine-residue (2-methylpropanoyl)transferase] S-(2-methylbutanoyl)dihydrolipoyllysine (R03174, EC 2.3.1.168). Catalysed by 2-oxoisovalerate dehydrogenase E2 component (dihydrolipoyl transacylase): C7S18_07115.
  Links Enzyme N6-(dihydrolipoyl)lysine + 3-Methylbutanoyl-CoA and [Dihydrolipoyllysine-residue (2-methylpropanoyl)transferase] S-(3-methylbutanoyl)dihydrolipoyllysine. 3-Methylbutanoyl-CoA + Enzyme N6-(dihydrolipoyl)lysine <=> CoA + [Dihydrolipoyllysine-residue (2-methylpropanoyl)transferase] S-(3-methylbutanoyl)dihydrolipoyllysine (R04097, EC 2.3.1.168). Catalysed by 2-oxoisovalerate dehydrogenase E2 component (dihydrolipoyl transacylase): C7S18_07115.
  2-Oxoglutarate + Thiamin diphosphate => 3-Carboxy-1-hydroxypropyl-ThPP. 2-Oxoglutarate + Thiamin diphosphate <=> 3-Carboxy-1-hydroxypropyl-ThPP + CO2 (R00621, EC 1.2.4.2). Catalysed by 2-oxoglutarate dehydrogenase E1 component: sucA (C7S18_01385).
  3-Carboxy-1-hydroxypropyl-ThPP + Enzyme N6-(lipoyl)lysine <=> [Dihydrolipoyllysine-residue succinyltransferase] S-succinyldihydrolipoyllysine + Thiamin diphosphate (R03316, EC 1.2.4.2). Catalysed by 2-oxoglutarate dehydrogenase E1 component: sucA.
  Links Thiamin diphosphate + 3-Methyl-2-oxobutanoic acid and 2-Methyl-1-hydroxypropyl-ThPP. 3-Methyl-2-oxobutanoic acid + Thiamin diphosphate <=> 2-Methyl-1-hydroxypropyl-ThPP + CO2 (R07599, EC 1.2.4.4). Catalysed by 2-oxoisovalerate dehydrogenase E1 component subunit alpha: pdhA (C7S18_07105); 2-oxoisovalerate dehydrogenase E1 component subunit beta: C7S18_07110; 2-oxoisovalerate dehydrogenase E1 component: C7S18_09830.
  Links 2-Methyl-1-hydroxypropyl-ThPP + Enzyme N6-(lipoyl)lysine and Thiamin diphosphate + [Dihydrolipoyllysine-residue (2-methylpropanoyl)transferase] S-(2-methylpropanoyl)dihydrolipoyllysine. 2-Methyl-1-hydroxypropyl-ThPP + Enzyme N6-(lipoyl)lysine <=> [Dihydrolipoyllysine-residue (2-methylpropanoyl)transferase] S-(2-methylpropanoyl)dihydrolipoyllysine + Thiamin diphosphate (R07600, EC 1.2.4.4). Catalysed by 2-oxoisovalerate dehydrogenase E1 component subunit alpha: pdhA; 2-oxoisovalerate dehydrogenase E1 component subunit beta: C7S18_07110; 2-oxoisovalerate dehydrogenase E1 component: C7S18_09830.
  Links Thiamin diphosphate + 4-Methyl-2-oxopentanoate and 3-Methyl-1-hydroxybutyl-ThPP. 4-Methyl-2-oxopentanoate + Thiamin diphosphate <=> 3-Methyl-1-hydroxybutyl-ThPP + CO2 (R07601, EC 1.2.4.4). Catalysed by 2-oxoisovalerate dehydrogenase E1 component subunit alpha: pdhA; 2-oxoisovalerate dehydrogenase E1 component subunit beta: C7S18_07110; 2-oxoisovalerate dehydrogenase E1 component: C7S18_09830.
  Links 3-Methyl-1-hydroxybutyl-ThPP + Enzyme N6-(lipoyl)lysine and Thiamin diphosphate + [Dihydrolipoyllysine-residue (2-methylpropanoyl)transferase] S-(3-methylbutanoyl)dihydrolipoyllysine. 3-Methyl-1-hydroxybutyl-ThPP + Enzyme N6-(lipoyl)lysine <=> [Dihydrolipoyllysine-residue (2-methylpropanoyl)transferase] S-(3-methylbutanoyl)dihydrolipoyllysine + Thiamin diphosphate (R07602, EC 1.2.4.4). Catalysed by 2-oxoisovalerate dehydrogenase E1 component subunit alpha: pdhA; 2-oxoisovalerate dehydrogenase E1 component subunit beta: C7S18_07110; 2-oxoisovalerate dehydrogenase E1 component: C7S18_09830.
  Links Thiamin diphosphate + (S)-3-Methyl-2-oxopentanoic acid and 2-Methyl-1-hydroxybutyl-ThPP. (S)-3-Methyl-2-oxopentanoic acid + Thiamin diphosphate <=> 2-Methyl-1-hydroxybutyl-ThPP + CO2 (R07603, EC 1.2.4.4). Catalysed by 2-oxoisovalerate dehydrogenase E1 component subunit alpha: pdhA; 2-oxoisovalerate dehydrogenase E1 component subunit beta: C7S18_07110; 2-oxoisovalerate dehydrogenase E1 component: C7S18_09830.
  Links 2-Methyl-1-hydroxybutyl-ThPP + Enzyme N6-(lipoyl)lysine and Thiamin diphosphate + [Dihydrolipoyllysine-residue (2-methylpropanoyl)transferase] S-(2-methylbutanoyl)dihydrolipoyllysine. 2-Methyl-1-hydroxybutyl-ThPP + Enzyme N6-(lipoyl)lysine <=> [Dihydrolipoyllysine-residue (2-methylpropanoyl)transferase] S-(2-methylbutanoyl)dihydrolipoyllysine + Thiamin diphosphate (R07604, EC 1.2.4.4). Catalysed by 2-oxoisovalerate dehydrogenase E1 component subunit alpha: pdhA; 2-oxoisovalerate dehydrogenase E1 component subunit beta: C7S18_07110; 2-oxoisovalerate dehydrogenase E1 component: C7S18_09830.
  [Dihydrolipoyllysine-residue succinyltransferase] S-glutaryldihydrolipoyllysine => Enzyme N6-(dihydrolipoyl)lysine + Glutaryl-CoA. Glutaryl-CoA + Enzyme N6-(dihydrolipoyl)lysine <=> CoA + [Dihydrolipoyllysine-residue succinyltransferase] S-glutaryldihydrolipoyllysine (R02571, EC 2.3.1.61). Catalysed by 2-oxoglutarate dehydrogenase E2 component (dihydrolipoamide succinyltransferase): C7S18_01390.
  [Dihydrolipoyllysine-residue succinyltransferase] S-succinyldihydrolipoyllysine => Succinyl-CoA + Enzyme N6-(dihydrolipoyl)lysine. Succinyl-CoA + Enzyme N6-(dihydrolipoyl)lysine <=> CoA + [Dihydrolipoyllysine-residue succinyltransferase] S-succinyldihydrolipoyllysine (R02570, EC 2.3.1.61). Catalysed by 2-oxoglutarate dehydrogenase E2 component (dihydrolipoamide succinyltransferase): C7S18_01390.

This pathway is Lipoic acid metabolism - Ahniella affigens.
KEGG pathway xba00785
Class: Metabolism > Metabolism of cofactors and vitamins

[Modules complete in this genome]
  Glycine cleavage system (M00621)
  Pyruvate oxidation, pyruvate => acetyl-CoA (M00307)
  Lipoic acid biosynthesis, plants and bacteria, octanoyl-ACP => dihydrolipoyl-E2/H (M00881)
